Organism: Leishmania panamensis. Proteins placed by automatic annotation (unreviewed entries).

Member: tRNA carboxymethyluridine synthase (EC 2.3.1.311). Genes: LPMP_160250 (A0A088RM30), LPMP_231510 (A0A088RRS3)
  uridine(34) in tRNA + acetyl-CoA + S-adenosyl-L-methionine + H2O = 5-(carboxymethyl)uridine(34) in tRNA + 5'-deoxyadenosine + L-methionine + CoA + 2 H(+) [RHEA:61020]
Other members. Genes: LPMP_202560 (A0A088S847), LPMP_271660 (A0A088SCV6), LPMP_356280 (A0A088SLR7)

Pathway: 5-methoxycarbonylmethyl-2-thiouridine-tRNA biosynthesis (trna modification) in Leishmania panamensis.
